Organism: Populus trichocarpa
Source: MapMan bin assignment (PLAZA 5.0)

Genes assigned to this bin (24):
- LOC112326609 (FCS-Like Zinc finger 7)
- LOC18094679 (FCS-Like Zinc finger 17)
- LOC18096778 (FCS-Like Zinc finger 2)
- LOC18096912 (FCS-Like Zinc finger 2)
- LOC18100307 (FCS-Like Zinc finger 13)
- LOC18101560 (FCS-Like Zinc finger 8)
- LOC18101821 (FCS-Like Zinc finger 15)
- LOC18105109 (FCS-Like Zinc finger 3)
- LOC18109942 (FCS-Like Zinc finger 14)
- LOC7456921 (FCS-Like Zinc finger 6)
- LOC7458989 (FCS-Like Zinc finger 10)
- LOC7463201 (FCS-Like Zinc finger 5)
- LOC7464843 (FCS-Like Zinc finger 8)
- LOC7464847 (FCS-Like Zinc finger 6)
- LOC7468909 (FCS-Like Zinc finger 5)
- LOC7472975 (FCS-Like Zinc finger 10)
- LOC7477097 (FCS-Like Zinc finger 7)
- LOC7480030 (FCS-Like Zinc finger 8)
- LOC7483577 (FCS-Like Zinc finger 6)
- LOC7483810 (FCS-Like Zinc finger 3)
- LOC7487223 (FCS-Like Zinc finger 14)
- LOC7495731 (FCS-Like Zinc finger 10)
- LOC7496684 (FCS-Like Zinc finger 15-like)
- LOC7498071 (FCS-Like Zinc finger 8)

MapMan bin: Multi-process regulation > SnRK1-kinase regulatory system > SnRK1-interacting factor (FLZ)
Identifier: 27.3.3
Parent bin: Multi-process regulation > SnRK1-kinase regulatory system
